Organism: Chitinophaga cymbidii. Proteins placed by automatic annotation (unreviewed entries).

Member: D-glycero-beta-D-manno-heptose-7-phosphate kinase (EC 2.7.1.167); D-glycero-beta-D-manno-heptose 1-phosphate adenylyltransferase (EC 2.7.7.70). Genes: hldE (CCY01nite_24530, A0A512RKF1)
  D-glycero-beta-D-manno-heptose 7-phosphate + ATP = D-glycero-beta-D-manno-heptose 1,7-bisphosphate + ADP + H(+) [RHEA:27473]
  D-glycero-beta-D-manno-heptose 1-phosphate + ATP + H(+) = ADP-D-glycero-beta-D-manno-heptose + diphosphate [RHEA:27465]
Member: lipid IVA 3-deoxy-D-manno-octulosonic acid transferase (EC 2.4.99.12). Genes: CCY01nite_23480 (A0A512RK94)
  lipid IVA (E. coli) + CMP-3-deoxy-beta-D-manno-octulosonate = alpha-Kdo-(2->6)-lipid IVA (E. coli) + CMP + H(+) [RHEA:28066]

Pathway: LPS core biosynthesis (bacterial outer membrane biogenesis) in Chitinophaga cymbidii.
